MetaCyc:L-leucine degradation I in Adiantum capillus-veneris
Subsystem of Model Exported from COBRA Toolbox (emilpaulitz/PCM), a genome-scale metabolic model of Adiantum capillus-veneris. It holds 4 reactions and 14 genes.

1. L-Leucine:2-oxoglutarate aminotransferase, EC 2.6.1.42
   alpha-Ketoglutarate, 2-Oxoglutarate + L-Leucine ⇌ Glutamate + 4-Methyl-2-oxopentanoate  (chloroplast)
   Genes: LOC147460602

2. 4-methyl-2-oxopentanoate:NAD+ oxidoreductase (CoA-mehtylpropanoylating), EC 1.2.1.25
   NAD+ + CoA + 4-Methyl-2-oxopentanoate → NADH + CO2, carbon dioxide + 3-Methylbutanoyl-CoA  (chloroplast)
   Genes: Potri.T029700 or Potri.010G011300 or Potri.005G185400 or Potri.008G219650 or Potri.008G219700 or Potri.005G064000 or Potri.008G100800
   Note: Evidence and GPR from Uniprot or BRENDA

3. (S)-3-hydroxy-3-methylglutaryl-CoA hydro-lyase (trans-3-methylglutaconyl-CoA-forming), EC 4.2.1.18
   (S)-3-Hydroxy-3-methylglutaryl-CoA → H2O, water + 3-Methylglutaconyl-CoA  (chloroplast)
   Genes: Potri.001G153300 or Potri.003G080800
   Note: Evidence and GPR from Uniprot or BRENDA

4. (S)-3-hydroxy-3-methylglutaryl-CoA acetoacetate-lyase (acetyl-CoA-forming), EC 4.1.3.4
   (S)-3-Hydroxy-3-methylglutaryl-CoA → [FA0705] CoA 2:0 [Acetyl coenzyme A] + 4 H+, proton + Acetoacetate  (chloroplast)
   Genes: Potri.001G274100 or Potri.009G068600 or Potri.006G036800 or Potri.016G035100
   Note: Evidence and GPR from Uniprot or BRENDA